TGF-beta signaling pathway - Athalia rosae (coleseed sawfly)
KEGG pathway aroa04350
Organism: Athalia rosae (coleseed sawfly) (Eukaryotes > Animals > Insects > Hymenoptera)
Projected from a reference pathway through KEGG orthologs, so not all of it need apply to this organism.
Class: Environmental Information Processing > Signal transduction

The transforming growth factor-beta (TGF-beta) family members, which include TGF-betas, activins and bone morphogenetic proteins (BMPs), are structurally related secreted cytokines found in species ranging from worms and insects to mammals. A wide spectrum of cellular functions such as proliferation, apoptosis, differentiation and migration are regulated by TGF-beta family members. TGF-beta family member binds to the Type II receptor and recruits Type I, whereby Type II receptor phosphorylates and activates Type I. The Type I receptor, in turn, phosphorylates receptor-activated Smads ( R-Smads: Smad1, Smad2, Smad3, Smad5, and Smad8). Once phosphorylated, R-Smads associate with the co-mediator Smad, Smad4, and the heteromeric complex then translocates into the nucleus. In the nucleus, Smad complexes activate specific genes through cooperative interactions with other DNA-binding and coactivator (or co-repressor) proteins.

## Interactions and regulation (reference wiring, genes placed by orthology)
105692261 [BMP2] activates tkv/sax.
tkv/sax activates Mad by phosphorylation.
tkv/sax binds fra.
105690207 [NBL1] inhibits gbb/105692261 [BMP2].
sog inhibits gbb/105692261 [BMP2].
Mad activates Med.
125500087 [NOG] inhibits gbb/105692261 [BMP2].
105693260 [BAMBI] inhibits tkv/sax.
The complex of Med + Mad induces expression of emc.
rl inhibits Mad.
105693260 [BAMBI] inhibits babo.
Dad inhibits Mad.
Dad binds Smurf.
Smurf inhibits babo.
Med activates the complex of Dp + 105690473 [E2F4_5] + 105686513 [RBL1].
125500717 [SKI] binds the complex of HDAC1 + Sin3A.
The complex of 125500717 [SKI] + HDAC1 + Sin3A inhibits Med.
105693260 [BAMBI] inhibits sax.
mts/Pp2A-29B activates S6k by dephosphorylation.
Med induces expression of Ptx1.

## Genes
sog (105683441): dorsal-ventral patterning protein Sog [K04657]
125500087: noggin-2-like isoform X1 [K04658]
105690207: uncharacterized protein LOC105690207 isoform X3 [K19558]
105684487: follistatin-A isoform X1 [K04661]
105692261: protein decapentaplegic precursor [K21283]
gbb (105689872): protein 60A [K16621]
105691735: ADAMTS-like protein 4 isoform X1 [K23377]
105690688: A disintegrin and metalloproteinase with thrombospondin motifs 18-like isoform X3 [K23377]
tkv (105684231): bone morphogenetic protein receptor type-1B [K13578; EC 2.7.11.30]
sax (105685276): activin receptor type-1 [K04675; EC 2.7.11.30]
fra (105684304): neogenin isoform X1 [K06766]
babo (105687637): TGF-beta receptor type-1 isoform X1 [K04674; EC 2.7.11.30]
put (105693224): activin receptor type-2A isoform X1 [K13596; EC 2.7.11.30]
105693260: BMP and activin membrane-bound inhibitor homolog isoform X3 [K10162]
Mad (105691715): protein mothers against dpp [K04676]
Med (105693387): mothers against decapentaplegic homolog 4 isoform X1 [K04501]
Dad (105693244): mothers against decapentaplegic homolog 3 isoform X1 [K04677]
Smurf (105691952): E3 ubiquitin-protein ligase SMURF2 [K04678; EC 2.3.2.26]
Sara (105686881): zinc finger FYVE domain-containing protein 9 isoform X1 [K04679]
Roc1a (105690838): RING-box protein 1A isoform X1 [K03868; EC 2.3.2.32]
Cul1 (105685681): cullin-1 [K03347]
SkpA (105690960): S-phase kinase-associated protein 1 [K03094]
rl (105686674): mitogen-activated protein kinase 1 [K04371; EC 2.7.11.24]
Rho1 (105684017): ras-like GTP-binding protein Rho1 isoform X1 [K04513]
Pp2A-29B (105692104): serine/threonine-protein phosphatase 2A 65 kDa regulatory subunit A alpha isoform isoform X1 [K03456]
mts (105692487): serine/threonine-protein phosphatase 2A catalytic subunit beta isoform [K04382; EC 3.1.3.16]
S6k (105685424): ribosomal protein S6 kinase beta-1 isoform X1 [K04688; EC 2.7.11.1]
emc (105688251): DNA-binding protein inhibitor ID-2-A [K17693]
105686513: retinoblastoma-like protein 1 isoform X1 [K04681]
105690473: transcription factor E2F5-like [K04682]
Dp (105689866): transcription factor Dp-1 isoform X1 [K04683]
105685896: CREB-binding protein isoform X2 [K04498; EC 2.3.1.48]
125500717: ski oncogene [K26503]
Sin3A (105684705): paired amphipathic helix protein Sin3a isoform X1 [K11644]
HDAC1 (105684702): histone deacetylase HDAC1 [K06067; EC 3.5.1.98]
105688964: homeobox protein TGIF2-like isoform X1 [K19383]
Ptx1 (105692152): pituitary homeobox homolog Ptx1 isoform X2 [K04686]
